L-methionine biosynthesis via de novo pathway in Amycolatopsis acidiphila

Class: Amino-acid biosynthesis. Proteins placed by automatic annotation (unreviewed entries).

Sub-pathway: L-homoserine from L-aspartate
Step 1 of 3: aspartate kinase (EC 2.7.2.4). Genes: FNH06_36220 (A0A557ZTT9)
  L-aspartate + ATP = 4-phospho-L-aspartate + ADP [RHEA:23776]
Step 2 of 3: aspartate-semialdehyde dehydrogenase (EC 1.2.1.11). Genes: asd (FNH06_36225, A0A557ZTQ7)
  L-aspartate 4-semialdehyde + phosphate + NADP(+) = 4-phospho-L-aspartate + NADPH + H(+) [RHEA:24284]
Step 3 of 3: homoserine dehydrogenase (EC 1.1.1.3). Genes: FNH06_18695 (A0A558A9X6)
  L-homoserine + NAD(+) = L-aspartate 4-semialdehyde + NADH + H(+) [RHEA:15757]
  L-homoserine + NADP(+) = L-aspartate 4-semialdehyde + NADPH + H(+) [RHEA:15761]

Sub-pathway: L-methionine from L-homocysteine (MetH route)
Step 1 of 1: methionine synthase (EC 2.1.1.13). Genes: metH (FNH06_21885, A0A558A775)
  (6S)-5-methyl-5,6,7,8-tetrahydrofolate + L-homocysteine = (6S)-5,6,7,8-tetrahydrofolate + L-methionine [RHEA:11172]

Sub-pathway: O-acetyl-L-homoserine from L-homoserine
Step 1 of 1: homoserine O-acetyltransferase (EC 2.3.1.31). Genes: metXA (FNH06_12835, A0A558AE19)
  L-homoserine + acetyl-CoA = O-acetyl-L-homoserine + CoA [RHEA:13701]
